Polypeptide chain elongation in Paramecium tetraurelia

Class: Protein biosynthesis. Proteins placed by automatic annotation (unreviewed entries).

Other members. Genes: GSPATT00006868001 (A0C9U4), GSPATT00002413001 (A0DGW7)
